Organism: Parahoeflea halophila. Proteins placed by automatic annotation (unreviewed entries).

Member: anhydro-N-acetylmuramic acid kinase (EC 2.7.1.170). Genes: anmK (SAMN05877838_0229, A0A286HLB2)
  1,6-anhydro-N-acetyl-beta-muramate + ATP + H2O = N-acetyl-D-muramate 6-phosphate + ADP + H(+) [RHEA:24952]

Pathway: peptidoglycan recycling (cell wall biogenesis) in Parahoeflea halophila.
